Folate biosynthesis - Taeniopygia guttata (zebra finch)
KEGG pathway tgu00790
Organism: Taeniopygia guttata (zebra finch) (Eukaryotes > Animals > Birds > Passeriformes)
Genes are placed on KEGG's reference pathway by orthology. The organism may not use every step.
Class: Metabolism > Metabolism of cofactors and vitamins

Tetrahydrobiopterin biosynthesis, GTP => BH4 (module M00842, complete in this genome):
1. GTP => Formamidopyrimidine nucleoside triphosphate. GTP + H2O <=> Formamidopyrimidine nucleoside triphosphate (R00428, EC 3.5.4.16). Catalysed by GTP cyclohydrolase IA: GCH1 (100221053).
2. Formamidopyrimidine nucleoside triphosphate => 2,5-Diaminopyrimidine nucleoside triphosphate. Formamidopyrimidine nucleoside triphosphate + H2O <=> 2,5-Diaminopyrimidine nucleoside triphosphate + Formate (R05046, EC 3.5.4.16). Catalysed by GTP cyclohydrolase IA: GCH1.
3. 2,5-Diaminopyrimidine nucleoside triphosphate <=> 2,5-Diamino-6-(5'-triphosphoryl-3',4'-trihydroxy-2'-oxopentyl)-amino-4-oxopyrimidine (R05048, EC 3.5.4.16). Catalysed by GTP cyclohydrolase IA: GCH1.
4. 2,5-Diamino-6-(5'-triphosphoryl-3',4'-trihydroxy-2'-oxopentyl)-amino-4-oxopyrimidine => 7,8-Dihydroneopterin 3'-triphosphate. 7,8-Dihydroneopterin 3'-triphosphate + H2O <=> 2,5-Diamino-6-(5'-triphosphoryl-3',4'-trihydroxy-2'-oxopentyl)-amino-4-oxopyrimidine (R04639, EC 3.5.4.16). Catalysed by GTP cyclohydrolase IA: GCH1.
5. 7,8-Dihydroneopterin 3'-triphosphate => 6-Pyruvoyltetrahydropterin. 7,8-Dihydroneopterin 3'-triphosphate <=> 6-Pyruvoyltetrahydropterin + Triphosphate (R04286, EC 4.2.3.12). Catalysed by 6-pyruvoyltetrahydropterin/6-carboxytetrahydropterin synthase: PTS (100190535).
6. 6-Pyruvoyltetrahydropterin => Tetrahydrobiopterin. Tetrahydrobiopterin + 2 NADP+ <=> 6-Pyruvoyltetrahydropterin + 2 NADPH + 2 H+ (R08208, EC 1.1.1.153). Catalysed by sepiapterin reductase: SPR (115494779).

Molybdenum cofactor biosynthesis, GTP => molybdenum cofactor (module M00880, complete in this genome):
1. GTP => (8S)-3',8-Cyclo-7,8-dihydroguanosine 5'-triphosphate. GTP + S-Adenosyl-L-methionine + Reduced acceptor <=> (8S)-3',8-Cyclo-7,8-dihydroguanosine 5'-triphosphate + 5'-Deoxyadenosine + L-Methionine + Acceptor (R09394, EC 4.1.99.22). Catalysed by GTP 3',8-cyclase / cyclic pyranopterin monophosphate synthase: MOCS1 (100232601).
2. (8S)-3',8-Cyclo-7,8-dihydroguanosine 5'-triphosphate => Precursor Z. (8S)-3',8-Cyclo-7,8-dihydroguanosine 5'-triphosphate + H2O <=> Precursor Z + Diphosphate (R11372, EC 4.6.1.17). Catalysed by GTP 3',8-cyclase / cyclic pyranopterin monophosphate synthase: MOCS1.
3. Precursor Z => Molybdopterin. Precursor Z + 2 Thiocarboxy-[sulfur-carrier protein] <=> Molybdopterin + 2 Sulfur-carrier protein (R09395, EC 2.8.1.12). Catalysed by molybdopterin synthase catalytic subunit: MOCS2 (100190070).
4. Molybdopterin => Adenylated molybdopterin. ATP + Molybdopterin <=> Diphosphate + Adenylated molybdopterin (R09726, EC 2.7.7.75). Catalysed by gephyrin: GPHN (100221938).
5. Adenylated molybdopterin => Molybdoenzyme molybdenum cofactor. Adenylated molybdopterin + Molybdate <=> Molybdoenzyme molybdenum cofactor + AMP + H2O (R09735, EC 2.10.1.1). Catalysed by gephyrin: GPHN.

Tetrahydrofolate biosynthesis, GTP => THF (module M00126, partly present):
1. GTP => Formamidopyrimidine nucleoside triphosphate. Reaction R00428 (GCH1), as in step 1 of module M00842.
2. Formamidopyrimidine nucleoside triphosphate => 2,5-Diaminopyrimidine nucleoside triphosphate. Reaction R05046 (GCH1), as in step 2 of module M00842.
3. 2,5-Diaminopyrimidine nucleoside triphosphate => 2,5-Diamino-6-(5'-triphosphoryl-3',4'-trihydroxy-2'-oxopentyl)-amino-4-oxopyrimidine. Reaction R05048 (GCH1), as in step 3 of module M00842.
4. 2,5-Diamino-6-(5'-triphosphoryl-3',4'-trihydroxy-2'-oxopentyl)-amino-4-oxopyrimidine => 7,8-Dihydroneopterin 3'-triphosphate. Reaction R04639 (GCH1), as in step 4 of module M00842.
5. 7,8-Dihydroneopterin 3'-triphosphate => Dihydroneopterin phosphate. Reaction R04638. No gene is listed for this step.
6. Dihydroneopterin phosphate => 7,8-Dihydroneopterin. Reaction R04621. No gene is listed for this step.
Alternative to steps 5-6: 7,8-Dihydroneopterin 3'-triphosphate => 7,8-Dihydroneopterin. 7,8-Dihydroneopterin 3'-triphosphate + 3 H2O <=> 7,8-Dihydroneopterin + 3 Orthophosphate (R04620, EC 3.1.3.1). Catalysed by alkaline phosphatase: 100219277, 100228856, 100231768, ALPL (100232729).
7. 7,8-Dihydroneopterin => 6-(Hydroxymethyl)-7,8-dihydropterin. Reaction R03504. No gene is listed for this step.
8. 6-(Hydroxymethyl)-7,8-dihydropterin => 6-Hydroxymethyl-7,8-dihydropterin diphosphate. Reaction R03503. No gene is listed for this step.
9. From the product of step 7: 6-(Hydroxymethyl)-7,8-dihydropterin => Dihydropteroate. Reaction R03066. No gene is listed for this step.
10. From the product of step 8: 6-Hydroxymethyl-7,8-dihydropterin diphosphate => Dihydropteroate. Reaction R03067. No gene is listed for this step.
11. Dihydropteroate => Dihydrofolate. ATP + Dihydropteroate + L-Glutamate <=> ADP + Orthophosphate + Dihydrofolate (R02237, EC 6.3.2.17). Catalysed by folylpolyglutamate synthase: FPGS (100223385).
12. Dihydrofolate <=> Tetrahydrofolate. Tetrahydrofolate + NAD+ <=> Dihydrofolate + NADH + H+ (R00936, EC 1.5.1.3). Catalysed by dihydrofolate reductase: DHFR (100229812). Alternatively: Tetrahydrofolate + NADP+ <=> Dihydrofolate + NADPH + H+ (R00939, EC 1.5.1.3). Catalysed by dihydrofolate reductase: DHFR.

Further reactions:
7,8-Dihydroneopterin 3'-triphosphate => 6-Carboxy-5,6,7,8-tetrahydropterin. 7,8-Dihydroneopterin 3'-triphosphate + H2O <=> 6-Carboxy-5,6,7,8-tetrahydropterin + Acetaldehyde + Triphosphate (R09959, EC 4.1.2.50). Catalysed by 6-pyruvoyltetrahydropterin/6-carboxytetrahydropterin synthase: PTS.
Dihydrofolate <=> Folate. Dihydrofolate + NAD+ <=> Folate + NADH + H+ (R02235, EC 1.5.1.3). Catalysed by dihydrofolate reductase: DHFR.
Folate => Tetrahydrofolate. Tetrahydrofolate + 2 NAD+ <=> Folate + 2 NADH + 2 H+ (R00937, EC 1.5.1.3). Catalysed by dihydrofolate reductase: DHFR.
Tetrahydrofolate <=> THF-L-glutamate. ATP + Tetrahydrofolate + L-Glutamate <=> ADP + Orthophosphate + THF-L-glutamate (R00942, EC 6.3.2.17). Catalysed by folylpolyglutamate synthase: FPGS.
Folate => Tetrahydrofolate. Tetrahydrofolate + 2 NADP+ <=> Folate + 2 NADPH + 2 H+ (R00940, EC 1.5.1.3). Catalysed by dihydrofolate reductase: DHFR.
Dihydrofolate <=> Folate. Dihydrofolate + NADP+ <=> Folate + NADPH + H+ (R02236, EC 1.5.1.3). Catalysed by dihydrofolate reductase: DHFR.
6-Pyruvoyltetrahydropterin => 6-Lactoyl-5,6,7,8-tetrahydropterin. 6-Lactoyl-5,6,7,8-tetrahydropterin + NADP+ <=> 6-Pyruvoyltetrahydropterin + NADPH + H+ (R04285, EC 1.1.1.184, 1.1.1.21). Catalysed by aldehyde reductase: 100218307, 100231722; carbonyl reductase 1: 100222525.
6-Lactoyl-5,6,7,8-tetrahydropterin => Tetrahydrobiopterin. Tetrahydrobiopterin + NADP+ <=> 6-Lactoyl-5,6,7,8-tetrahydropterin + NADPH + H+ (R01813, EC 1.1.1.153). Catalysed by sepiapterin reductase: SPR.
Tetrahydrobiopterin => 4a-Hydroxytetrahydrobiopterin. L-Phenylalanine + Tetrahydrobiopterin + Oxygen <=> L-Tyrosine + 4a-Hydroxytetrahydrobiopterin (R07211, EC 1.14.16.1). Catalysed by phenylalanine-4-hydroxylase: PAH (100229122).
4a-Hydroxytetrahydrobiopterin => Dihydrobiopterin. 4a-Hydroxytetrahydrobiopterin <=> Dihydrobiopterin + H2O (R04734, EC 4.2.1.96). Catalysed by 4a-hydroxytetrahydrobiopterin dehydratase: PCBD1 (100218785), PCBD2 (100224830).
Dihydrobiopterin <=> Tetrahydrobiopterin. Dihydrobiopterin + NADH + H+ <=> Tetrahydrobiopterin + NAD+ (R01793, EC 1.5.1.34). Catalysed by dihydropteridine reductase: QDPR (100220845).
Tetrahydrobiopterin => 4a-Hydroxytetrahydrobiopterin. L-Tyrosine + Tetrahydrobiopterin + Oxygen <=> 3,4-Dihydroxy-L-phenylalanine + 4a-Hydroxytetrahydrobiopterin (R07212, EC 1.14.16.2). Catalysed by tyrosine 3-monooxygenase: 100217613, TH (100219119).
Tetrahydrobiopterin => 4a-Hydroxytetrahydrobiopterin. L-Tryptophan + Tetrahydrobiopterin + Oxygen <=> 5-Hydroxy-L-tryptophan + 4a-Hydroxytetrahydrobiopterin (R07213, EC 1.14.16.4). Catalysed by tryptophan 5-monooxygenase: TPH2 (100228542), TPH1 (100229598).
Dihydrobiopterin <=> Tetrahydrobiopterin. Dihydrobiopterin + NADPH + H+ <=> Tetrahydrobiopterin + NADP+ (R01794, EC 1.5.1.34). Catalysed by dihydropteridine reductase: QDPR.
7,8-Dihydrobiopterin => Tetrahydrobiopterin. Tetrahydrobiopterin + NADP+ <=> 7,8-Dihydrobiopterin + NADPH + H+ (R11765, EC 1.5.1.3). Catalysed by dihydrofolate reductase: DHFR.
Sepiapterin => 7,8-Dihydrobiopterin. 7,8-Dihydrobiopterin + NADP+ <=> Sepiapterin + NADPH + H+ (R02975, EC 1.1.1.153, 1.1.1.184). Catalysed by sepiapterin reductase: SPR; carbonyl reductase 1: 100222525.
6-Pyruvoyltetrahydropterin => 6-(1'-Hydroxy-2'-oxopropyl)-tetrahydropterin. 6-(1'-Hydroxy-2'-oxopropyl)-tetrahydropterin + NADP+ <=> 6-Pyruvoyltetrahydropterin + NADPH + H+ (R11763, EC 1.1.1.153). Catalysed by sepiapterin reductase: SPR.
6-(1'-Hydroxy-2'-oxopropyl)-tetrahydropterin => Tetrahydrobiopterin. Tetrahydrobiopterin + NADP+ <=> 6-(1'-Hydroxy-2'-oxopropyl)-tetrahydropterin + NADPH + H+ (R11764, EC 1.1.1.21). Catalysed by aldehyde reductase: 100218307, 100231722.
Molybdoenzyme molybdenum cofactor => Thio-molybdenum cofactor. Molybdoenzyme molybdenum cofactor + L-Cysteine + Reduced acceptor + H+ <=> Thio-molybdenum cofactor + L-Alanine + H2O + Acceptor (R11583, EC 2.8.1.9). Catalysed by molybdenum cofactor sulfurtransferase: MOCOS (100221503).
THF-polyglutamate <=> THF-polyglutamate. ATP + THF-polyglutamate(n) + L-Glutamate <=> ADP + Orthophosphate + THF-polyglutamate(n+1) (R04241, EC 6.3.2.17). Catalysed by folylpolyglutamate synthase: FPGS.
THF-polyglutamate => Tetrahydrofolate. THF-polyglutamate + (n-1) H2O <=> Tetrahydrofolate + (n-1) L-Glutamate (R04242, EC 3.4.19.9). Catalysed by gamma-glutamyl hydrolase: GGH (100220150).

Modules complete in this genome:
Tetrahydrobiopterin biosynthesis, GTP => BH4 (M00842)
Molybdenum cofactor biosynthesis, GTP => molybdenum cofactor (M00880)
